One subsystem of EMBL GEMs Mycobacterium aurum NCTC 10437, a genome-scale metabolic model of Mycobacterium aurum NCTC 10437: 13 reactions and 18 genes.
The model file names no subsystems; reactions are grouped by the subsystem or pathway that their identifiers have in BiGG, VMH, KEGG or MetaCyc, so a group may be only a fragment of its pathway.

1. Aspartate kinase, EC 2.7.2.4
   L-Aspartate + ATP <-> 4-Phospho-L-aspartate + ADP  (cytosol)
   Genes: WP_048634038.1

2. Aspartate-semialdehyde dehydrogenase, EC 1.2.1.11
   L-Aspartate 4-semialdehyde + NADP+ + Phosphate <-> 4-Phospho-L-aspartate + H+ + NADPH  (cytosol)
   Genes: WP_048633999.1

3. L-allo-threonine dehydrogenase, EC 1.1.1.381
   L-Allo-threonine + NADP+ <-> L-2-Amino-3-oxobutanoate + H+ + NADPH  (cytosol)
   Genes: WP_048632308.1 or WP_048632643.1

4. Homoserine dehydrogenase (NADPH), EC 1.1.1.3
   L-Homoserine + NADP+ <-> L-Aspartate 4-semialdehyde + H+ + NADPH  (cytosol)
   Genes: WP_048635287.1

5. Dihydrodipicolinate synthase
   L-Aspartate 4-semialdehyde + Pyruvate -> 2,3-Dihydrodipicolinate + H+ + 2 H2O  (cytosol)
   Genes: WP_048634700.1

6. Dihydrodipicolinate reductase (NADPH), EC 1.3.1.26
   2,3-Dihydrodipicolinate + H+ + NADPH -> NADP+ + 2,3,4,5-Tetrahydrodipicolinate  (cytosol)
   Genes: WP_048634689.1 or WP_048635176.1

7. Tetrahydrodipicolinate succinylase, EC 2.3.1.117
   H2O + Succinyl-CoA + 2,3,4,5-Tetrahydrodipicolinate -> CoA + N-Succinyl-2-L-amino-6-oxoheptanedioate  (cytosol)
   Genes: WP_048633446.1

8. Succinyldiaminopimelate transaminase, EC 2.6.1.17
   2-Oxoglutarate + N-Succinyl-LL-2,6-diaminoheptanedioate <-> L-Glutamate + N-Succinyl-2-L-amino-6-oxoheptanedioate  (cytosol)
   Genes: WP_048633547.1 or WP_083443140.1

9. Homoserine kinase, EC 2.7.1.39
   ATP + L-Homoserine -> ADP + H+ + O-Phospho-L-homoserine  (cytosol)
   Genes: WP_048635289.1

10. Threonine synthase, EC 4.2.3.1
   H2O + O-Phospho-L-homoserine -> Phosphate + L-Threonine  (cytosol)
   Genes: WP_048635288.1

11. Succinyl-diaminopimelate desuccinylase, EC 3.5.1.18
   H2O + N-Succinyl-LL-2,6-diaminoheptanedioate -> LL-2,6-Diaminoheptanedioate + Succinate  (cytosol)
   Genes: WP_048632023.1 or WP_048633442.1 or WP_048634481.1

12. Diaminopimelate epimerase, EC 5.1.1.7
   LL-2,6-Diaminoheptanedioate <-> Meso-2,6-Diaminoheptanedioate  (cytosol)
   Genes: WP_048634729.1

13. Diaminopimelate decarboxylase, EC 4.1.1.20
   Meso-2,6-Diaminoheptanedioate + H+ -> CO2 + L-Lysine  (cytosol)
   Genes: WP_048635286.1

Genes: WP_048633999.1, WP_048634038.1, WP_048632308.1, WP_048632643.1, WP_048635286.1, WP_048634729.1, WP_048634689.1, WP_048635176.1, WP_048634700.1, WP_048635287.1, WP_048635289.1, WP_048632023.1, WP_048633442.1, WP_048634481.1, WP_048633547.1, WP_083443140.1, WP_048633446.1, WP_048635288.1

Subsystem: Threonine and Lysine Metabolism